A KEGG organism pathway
Organism: Brucella intermedia (Prokaryotes > Bacteria > Alphaproteobacteria > Brucella)
Genes are placed on KEGG's reference pathway by orthology. The organism may not use every step.

Interactions and regulation (reference wiring, genes placed by orthology):
* Key: -> activation, -| inhibition, => induced expression, =| repressed expression, --- binding, -+- dissociation, ..> indirect effect, -/- lost interaction, ... state change.
* IAR37_05045 [qseC] -> IAR37_05050 [qseB]; IAR37_17405 [kdpE] (phosphorylation)
* Succinate semialdehyde -| IAR37_13030 [blcR]

Genes:
* hfq (IAR37_08760): RNA chaperone Hfq [K03666]
* IAR37_09340: 3-deoxy-7-phosphoheptulonate synthase class II [K01626; EC 2.5.1.54]
* IAR37_10695: PhzF family phenazine biosynthesis protein [K06998; EC 5.3.3.17]
* IAR37_05045: sensor histidine kinase N-terminal domain-containing protein [K07645; EC 2.7.13.3]
* IAR37_05050: winged helix-turn-helix domain-containing protein [K07666]
* IAR37_17405: response regulator transcription factor [K07667]
* IAR37_13730: ABC transporter substrate-binding protein [K02055]
* IAR37_14125: ABC transporter substrate-binding protein [K02055]
* IAR37_14790: ABC transporter substrate-binding protein [K02055]
* IAR37_15195: extracellular solute-binding protein [K02055]
* IAR37_17725: ABC transporter substrate-binding protein [K02055]
* IAR37_18350: extracellular solute-binding protein [K02055]
* IAR37_19505: extracellular solute-binding protein [K02055]
* IAR37_22365: polyamine ABC transporter substrate-binding protein [K02055]
* IAR37_13720: ABC transporter permease subunit [K02053]
* IAR37_14105: ABC transporter permease [K02053]
* IAR37_14780: ABC transporter permease [K02053]
* IAR37_15210: ABC transporter permease [K02053]
* IAR37_17740: ABC transporter permease [K02053]
* IAR37_17785: ABC transporter permease subunit [K02053]
* IAR37_18340: ABC transporter permease [K02053]
* IAR37_19490: ABC transporter permease subunit [K02053]
* IAR37_22355: ABC transporter permease subunit [K02053]
* IAR37_14100: ABC transporter permease [K02054]
* IAR37_14785: ABC transporter permease subunit [K02054]
* IAR37_15205: ABC transporter permease [K02054]
* IAR37_17735: ABC transporter permease [K02054]
* IAR37_17790: ABC transporter permease subunit [K02054]
* IAR37_18345: ABC transporter permease [K02054]
* IAR37_19495: sugar ABC transporter permease [K02054]
* IAR37_13725: ABC transporter ATP-binding protein [K02052]
* IAR37_14095: ABC transporter ATP-binding protein [K02052]
* IAR37_14775: ABC transporter ATP-binding protein [K02052]
* IAR37_15200: ABC transporter ATP-binding protein [K02052]
* IAR37_17730: ABC transporter ATP-binding protein [K02052]
* IAR37_18355: ABC transporter ATP-binding protein [K02052]
* IAR37_19500: ABC transporter ATP-binding protein [K02052]
* IAR37_22360: ABC transporter ATP-binding protein [K02052]
* IAR37_00565: branched-chain amino acid ABC transporter substrate-binding protein [K01999]
* IAR37_00570: branched-chain amino acid ABC transporter substrate-binding protein [K01999]
* IAR37_02890: branched-chain amino acid ABC transporter substrate-binding protein [K01999]
* IAR37_10370: branched-chain amino acid ABC transporter substrate-binding protein [K01999]
* IAR37_12385: ABC transporter substrate-binding protein [K01999]
* IAR37_17660: ABC transporter substrate-binding protein [K01999]
* IAR37_21490: ABC transporter substrate-binding protein [K01999]
* IAR37_00595: branched-chain amino acid ABC transporter permease [K01997]
* IAR37_12400: branched-chain amino acid ABC transporter permease [K01997]
* IAR37_17655: branched-chain amino acid ABC transporter permease [K01997]
* IAR37_21475: branched-chain amino acid ABC transporter permease [K01997]
* livM (IAR37_00590): high-affinity branched-chain amino acid ABC transporter permease LivM [K01998]
* IAR37_12405: branched-chain amino acid ABC transporter permease [K01998]
* IAR37_17650: branched-chain amino acid ABC transporter permease [K01998]
* IAR37_21470: branched-chain amino acid ABC transporter permease [K01998]
* IAR37_00585: ABC transporter ATP-binding protein [K01995]
* IAR37_12390: ABC transporter ATP-binding protein [K01995]
* IAR37_17645: ABC transporter ATP-binding protein [K01995]
* IAR37_21485: ABC transporter ATP-binding protein [K01995]
* IAR37_00580: ABC transporter ATP-binding protein [K01996]
* IAR37_12395: ABC transporter ATP-binding protein [K01996]
* IAR37_17640: ABC transporter ATP-binding protein [K01996]
* IAR37_21480: ABC transporter ATP-binding protein [K01996]
* IAR37_21590: branched-chain amino acid ABC transporter ATP-binding protein [K01996]
* IAR37_13030: IclR family transcriptional regulator [K20539]
* IAR37_04545: long-chain fatty acid--CoA ligase [K01897; EC 6.2.1.3]
* IAR37_15035: transcriptional repressor [K09823]
* ribD (IAR37_06920): bifunctional diaminohydroxyphosphoribosylaminopyrimidine deaminase/5-amino-6-(5-phosphoribosylamino)uracil reductase RibD [K11752; EC 3.5.4.26, 1.1.1.193]
* IAR37_04285: DMT family transporter [K09936]
* IAR37_18285: peptide ABC transporter substrate-binding protein [K15580]
* IAR37_18290: peptide ABC transporter substrate-binding protein [K15580]
* IAR37_18300: peptide ABC transporter substrate-binding protein [K15580]
* IAR37_18280: ABC transporter permease subunit [K15581]
* IAR37_18275: ABC transporter permease [K15582]
* IAR37_18270: ABC transporter ATP-binding protein [K10823]
* IAR37_10300: ABC transporter substrate-binding protein [K02035]
* IAR37_10605: ABC transporter substrate-binding protein [K02035]
* IAR37_12945: ABC transporter substrate-binding protein [K02035]
* IAR37_13505: ABC transporter substrate-binding protein [K02035]
* IAR37_13670: ABC transporter substrate-binding protein [K02035]
* IAR37_13675: ABC transporter substrate-binding protein [K02035]
* IAR37_13805: ABC transporter substrate-binding protein [K02035]
* IAR37_13825: ABC transporter substrate-binding protein [K02035]
* IAR37_14385: ABC transporter substrate-binding protein [K02035]
* IAR37_15300: ABC transporter substrate-binding protein [K02035]
* IAR37_15495: ABC transporter substrate-binding protein [K02035]
* IAR37_15670: ABC transporter substrate-binding protein [K02035]
* IAR37_15825: ABC transporter substrate-binding protein [K02035]
* IAR37_16025: ABC transporter substrate-binding protein [K02035]
* IAR37_17285: ABC transporter substrate-binding protein [K02035]
* IAR37_17370: ABC transporter substrate-binding protein [K02035]
* IAR37_17605: ABC transporter substrate-binding protein [K02035]
* IAR37_18080: ABC transporter substrate-binding protein [K02035]
* IAR37_18615: ABC transporter substrate-binding protein [K02035]
* IAR37_19585: ABC transporter substrate-binding protein [K02035]
* IAR37_22125: ABC transporter substrate-binding protein [K02035]
* IAR37_22255: ABC transporter substrate-binding protein [K02035]
* IAR37_22260: ABC transporter substrate-binding protein [K02035]
* IAR37_10305: ABC transporter permease [K02033]
* IAR37_10590: ABC transporter permease [K02033]
* IAR37_12940: ABC transporter permease [K02033]
* IAR37_13500: ABC transporter permease [K02033]
* IAR37_13665: ABC transporter permease [K02033]
* IAR37_13800: ABC transporter permease [K02033]
* IAR37_13830: ABC transporter permease [K02033]
* IAR37_14380: ABC transporter permease [K02033]
* IAR37_15305: ABC transporter permease [K02033]
* IAR37_15500: ABC transporter permease [K02033]
* IAR37_15675: ABC transporter permease [K02033]
* IAR37_15805: ABC transporter permease [K02033]
* IAR37_16030: ABC transporter permease [K02033]
* IAR37_17290: ABC transporter permease [K02033]
* IAR37_17375: ABC transporter permease [K02033]
* IAR37_17610: ABC transporter permease [K02033]
* IAR37_19590: ABC transporter permease [K02033]
* IAR37_22120: ABC transporter permease [K02033]
* IAR37_22265: ABC transporter permease [K02033]
* IAR37_10310: ABC transporter permease [K02034]
* IAR37_10585: ABC transporter permease [K02034]
* IAR37_12935: ABC transporter permease [K02034]
* IAR37_13495: ABC transporter permease [K02034]
* IAR37_13660: ABC transporter permease [K02034]
* IAR37_13795: ABC transporter permease [K02034]
* IAR37_13835: ABC transporter permease [K02034]
* IAR37_14375: ABC transporter permease [K02034]
* IAR37_15310: ABC transporter permease [K02034]
* IAR37_15505: ABC transporter permease [K02034]
* IAR37_15680: ABC transporter permease [K02034]
* IAR37_15810: ABC transporter permease [K02034]
* IAR37_16035: ABC transporter permease [K02034]
* IAR37_17295: ABC transporter permease [K02034]
* IAR37_17380: ABC transporter permease [K02034]
* IAR37_17615: ABC transporter permease [K02034]
* IAR37_19595: ABC transporter permease [K02034]
* IAR37_22115: dipeptide/oligopeptide/nickel ABC transporter permease/ATP-binding protein [K02031]
* IAR37_22270: ABC transporter permease [K02034]
* IAR37_10315: ABC transporter ATP-binding protein [K02031]
* IAR37_10600: ABC transporter ATP-binding protein [K02031]
* IAR37_12930: ABC transporter ATP-binding protein [K02031]
* IAR37_13470: ABC transporter ATP-binding protein [K02031]
* IAR37_13645: ABC transporter ATP-binding protein [K02031]
* IAR37_13820: ABC transporter ATP-binding protein [K02031]
* IAR37_13840: ABC transporter ATP-binding protein [K02031]
* IAR37_14370: ABC transporter ATP-binding protein [K02031]
* IAR37_15315: ABC transporter ATP-binding protein [K02031]
* IAR37_15510: ABC transporter ATP-binding protein [K02031]
* IAR37_15685: ABC transporter ATP-binding protein [K02031]
* IAR37_15815: ABC transporter ATP-binding protein [K02031]
* IAR37_16040: ABC transporter ATP-binding protein [K02031]
* IAR37_17280: ABC transporter ATP-binding protein [K02031]
* IAR37_17385: ABC transporter ATP-binding protein [K02031]
* IAR37_17620: ABC transporter ATP-binding protein [K02031]
* IAR37_19600: ABC transporter ATP-binding protein [K02031]
* IAR37_22275: ABC transporter ATP-binding protein [K02031]
* IAR37_10320: ABC transporter ATP-binding protein [K02032]
* IAR37_10595: ATP-binding cassette domain-containing protein [K02032]
* IAR37_12925: ABC transporter ATP-binding protein [K02032]
* IAR37_13640: ATP-binding cassette domain-containing protein [K02032]
* IAR37_13845: ATP-binding cassette domain-containing protein [K02032]
* IAR37_15320: ABC transporter ATP-binding protein [K02032]
* IAR37_15515: ABC transporter ATP-binding protein [K02032]
* IAR37_16045: ABC transporter ATP-binding protein [K02032]
* IAR37_17390: ABC transporter ATP-binding protein [K02032]
* IAR37_17625: ABC transporter ATP-binding protein [K02032]
* IAR37_22110: ABC transporter ATP-binding protein [K02032]
* yidC (IAR37_12585): membrane protein insertase YidC [K03217]
* secDF (IAR37_07855): protein translocase subunit SecDF [K12257]
* secD (IAR37_10520): protein translocase subunit SecD [K12257]
* secE (IAR37_10100): preprotein translocase subunit SecE [K03073]
* secG (IAR37_09560): preprotein translocase subunit SecG [K03075]
* secY (IAR37_09930): preprotein translocase subunit SecY [K03076]
* IAR37_22045: preprotein translocase subunit SecY [K03076]
* yajC (IAR37_07850): preprotein translocase subunit YajC [K03210]
* secA (IAR37_01090): preprotein translocase subunit SecA [K03070; EC 7.4.2.8]
* ftsY (IAR37_01575): signal recognition particle-docking protein FtsY [K03110]
* secB (IAR37_02020): protein-export chaperone SecB [K03071]
* ffh (IAR37_00775): signal recognition particle protein [K03106; EC 3.6.5.4]

This pathway is Quorum sensing - Brucella intermedia.
KEGG pathway oin02024
Class: Cellular Processes > Cellular community - prokaryotes
